AMP biosynthesis via salvage pathway in Aegithalos caudatus

Class: Purine metabolism. Proteins placed by automatic annotation (unreviewed entries).

Sub-pathway: AMP from adenine
Step 1 of 1: adenine phosphoribosyltransferase (EC 2.4.2.7). Genes: Aprt (AEGCAU_R10472, A0A850XR41)
  AMP + diphosphate = 5-phospho-alpha-D-ribose 1-diphosphate + adenine [RHEA:16609]

Sub-pathway: AMP from adenosine
Step 1 of 1: adenosine kinase (EC 2.7.1.20). Genes: Adk (AEGCAU_R01297, A0A850YGV9)
  adenosine + ATP = AMP + ADP + H(+) [RHEA:20824]
